Organism: Archaeoglobus fulgidus DSM 4304. Proteins placed by automatic annotation (unreviewed entries).

Sub-pathway: (S)-tetrahydrodipicolinate from L-aspartate
Step 1 of 4: aspartate kinase (EC 2.7.2.4). Genes: AF_0700 (O29558)
  L-aspartate + ATP = 4-phospho-L-aspartate + ADP [RHEA:23776]

Pathway: L-lysine biosynthesis via DAP pathway (amino-acid biosynthesis) in Archaeoglobus fulgidus DSM 4304.
